Phosphatidylglycerol biosynthesis in Alectoria fallacina

Class: Phospholipid metabolism. Proteins placed by automatic annotation (unreviewed entries).

Sub-pathway: phosphatidylglycerol from CDP-diacylglycerol
Step 1 of 2: CDP-diacylglycerol--glycerol-3-phosphate 1-phosphatidyltransferase (EC 2.7.8.5). Genes: PGS1 (ALECFALPRED_010119, A0A8H3IIY3)
  a CDP-1,2-diacyl-sn-glycerol + sn-glycerol 3-phosphate = a 1,2-diacyl-sn-glycero-3-phospho-(1'-sn-glycero-3'-phosphate) + CMP + H(+) [RHEA:12593]
